Organism: Actinidia chinensis
Source: MapMan bin assignment (PLAZA 5.0)

Genes assigned to this bin (2):
- Actinidia37252
- Actinidia36787

MapMan bin: Coenzyme metabolism > tetrapyrrol biosynthesis > protoporphyrin IX formation > coproporphyrinogen III oxidase activities > oxygen-independent coproporphyrinogen III oxidase (HemN)
Identifier: 7.12.4.2.2
Parent bin: Coenzyme metabolism > tetrapyrrol biosynthesis > protoporphyrin IX formation > coproporphyrinogen III oxidase activities
